Protein translocation > mitochondrion > inner mitochondrion membrane TIM22 insertion system > component Tim9
Brassica oleracea, MapMan bin assignment (PLAZA 5.0)

Identifier: 23.2.4.3
Parent bin: Protein translocation > mitochondrion > inner mitochondrion membrane TIM22 insertion system

Genes assigned to this bin (2):
- BolC4t24450H
- BolC9t54821H
